NRF2 pathway
Sus scrofa pathway, WikiPathways WP2884
This pathway was inferred from Homo sapiens pathway WP2884.gpml (WP2884_r137766) with a 81.0% conversion rate.
Classified as: nuclear factor, erythroid 2 like 2 signaling pathway; regulatory pathway

NRF2 is part of a group of transcription factors called nuclear receptors. It is activated under oxidative stress conditions and subsequently activates several antioxidative genes and proteins. 


Proteins on this pathway have targeted assays available via the CPTAC Assay Portal.

Interactions:
- Ligand leads to NFE2L2:KEAP1 complex
- NFE2L2:KEAP1 complex leads to Degradation
- NFE2L2:KEAP1 complex leads to NFE2L2:Ligand complex + KEAP1
- NFE2L2:Ligand complex leads to ARE (RXRA:Ligand:NFE2L2 complex)

Also drawn, without a connecting line: (CES3, ADH7, CBR1 (LOC100622246), ALDH3A1, CYP2A19, CBR3, CES5A, PTGR1, NQO1, CES1, CES4A, CES2, CYP4A11); (HGF, FGF13, EPHA3, TGFB1, TGFB2, TGFA, NRG1, EGR1, EPHA2, HBEGF, TGFBR2, PDGFB, AGER); (PPARD, MAFF, MAFG, NFE2L2); (ME1, HSP90AB1, PGD, G6PD, HSP90AA1, DNAJB1, SERPINA1, SQSTM1, HMOX1, HSPA1A (HSPA1B)); (GSTA1, UGT1A4 (UGT1A6), MGST3, GSTA3, GSTT1, UGT1A7, UGT1A6, UGT1A9, GSTP1, GSTA5, UGT1A1, GSTA4, GSTT2, UGT2B7, GSTA2, MGST2, UGT1A3, GSTM5, GSTM1, GSTM2, GSTM3, GSTM4); (PRDX1, GPX2, BLVRB, GCLC, SLC7A11, TXN, SOD3, GPX3, GSR, SRXN1, TXNRD1, PRDX6, GGT1, GCLM, FTL, FTH1, TXNRD3); (SLC2A1, SLC2A11, SLC2A13, ABCC2, ABCC4 (LOC100152536), SLC2A9, SLC2A7, SLC2A14, ABCC3, SLC2A10, SLC2A12, ABCC5, SLC2A5, SLC2A4, SLC2A2, SLC2A6, SLC2A8, SLC2A3, SLC5A2, SLC5A1, SLC5A4, SLC5A10 (PRPSAP2), SLC5A9, SLC5A6, SLC5A11, SLC5A12, SLC5A3, SLC5A7, SLC5A8, SLC5A5, SLC6A2, SLC6A1, SLC6A4, SLC6A11, SLC6A9, SLC6A6, SLC6A13, SLC6A14, SLC6A3, SLC6A7, SLC6A8, SLC6A5, SLC6A16, SLC6A15, SLC6A18, SLC6A20, SLC6A17, SLC6A19, SLC39A2, SLC39A1, SLC39A4, SLC39A10, SLC39A9, SLC39A6, SLC39A11, SLC39A12, SLC39A3, SLC39A7, SLC39A8, SLC39A5, SLC39A13, SLC39A14)

Genes and proteins (123): SLC2A1, CES3, ME1, PRDX1, GSTA1, SLC2A11, GPX2, HGF, UGT1A6, FGF13, BLVRB, GCLC, MGST3, SLC7A11, NFE2L2, SLC2A13, ABCC2, TXN, LOC100152536, SOD3, SLC2A9, GPX3, EPHA3, GSR, HSP90AB1, SLC2A7, SRXN1, PGD, LOC100622246, ALDH3A1, CYP2A19, PPARD, CBR3, TGFB1, G6PD, TXNRD1, TGFB2, ABCC3, CES5A, PTGR1, PRDX6, HSP90AA1, GGT1, GSTA4, NQO1, DNAJB1, CES1, TGFA, SLC2A10, SLC2A12, GSTA2, GCLM, ABCC5, MAFF, NRG1, SLC2A5, MGST2, SERPINA1, SQSTM1, EGR1, SLC2A4, SLC2A2, SLC2A6, SLC2A8, FTL, EPHA2, HMOX1, MAFG, HBEGF, HSPA1B, KEAP1, FTH1, TGFBR2, SLC2A3, PDGFB, AGER, TXNRD3, RXRA, GSTM3, GSTM4, SLC5A2, SLC5A1, SLC5A4, PRPSAP2, SLC5A9, SLC5A6, SLC5A11, SLC5A12, SLC5A3, SLC5A7, SLC5A8, SLC5A5, SLC6A2, SLC6A1, SLC6A4, SLC6A11, SLC6A9, SLC6A6, SLC6A13, SLC6A14, SLC6A3, SLC6A7, SLC6A8, SLC6A5, SLC6A15, SLC6A18, SLC6A20, SLC6A17, SLC6A19, SLC39A2, SLC39A1, SLC39A4, SLC39A10, SLC39A9, SLC39A6, SLC39A11, SLC39A12, SLC39A3, SLC39A7, SLC39A8, SLC39A5, SLC39A13, SLC39A14

Metabolites: Ligand (CHEBI:48705)

Diagram labels: TATA box; NRF2 target genes; Phase 1 proteins; Phase 2 proteins; Antioxidant proteins; Transcription Factors; Transport; Growth factor and receptors; Other
Literature for components:
- GPX2: PMID 15923610
- UGT1A4 (UGT1A6): PMID 21420387
- UGT1A7: PMID 21420387
- UGT1A6: PMID 21420387
- UGT1A9: PMID 21420387
- UGT1A1: PMID 21420387
- NQO1: PMID 21189866
- UGT2B7: PMID 21420387
- UGT1A3: PMID 21420387
References:
- Banning A et al. (2005) The GI-GPx gene is a target for Nrf2. Mol Cell Biol. PMID 15923610
- Rowlands JC et al. (1997) Aryl hydrocarbon receptor-mediated signal transduction. Crit Rev Toxicol. PMID 9099515
- Bock KW (2011) From differential induction of UDP-glucuronosyltransferases in rat liver to characterization of responsible ligand-activated transcription factors, and their multilevel crosstalk in humans. Biochem Pharmacol. PMID 21420387
- Drocourt L et al. (2002) Expression of CYP3A4, CYP2B6, and CYP2C9 is regulated by the vitamin D receptor pathway in primary human hepatocytes. J Biol Chem. PMID 11991950
- Gadaleta RM et al. (2010) Bile acids and their nuclear receptor FXR: Relevance for hepatobiliary and gastrointestinal disease. Biochim Biophys Acta. PMID 20399894
- Pavek P et al. (2008) Xenobiotic-induced transcriptional regulation of xenobiotic metabolizing enzymes of the cytochrome P450 superfamily in human extrahepatic tissues. Curr Drug Metab. PMID 18288955
- Han S et al. (2009) Mechanism of vitamin D receptor inhibition of cholesterol 7alpha-hydroxylase gene transcription in human hepatocytes. Drug Metab Dispos. PMID 19106115
- Koehle C et al. (2007) Coordinate regulation of Phase I and II xenobiotic metabolisms by the Ah receptor and Nrf2. Biochem Pharmacol. PMID 17266942
- Sugatani J et al. (2001) The phenobarbital response enhancer module in the human bilirubin UDP-glucuronosyltransferase UGT1A1 gene and regulation by the nuclear receptor CAR. Hepatology. PMID 11343253
- Rochette-Egly C et al. (2009) Dynamic and combinatorial control of gene expression by nuclear retinoic acid receptors (RARs). Nucl Recept Signal. PMID 19471584
- Rodriguez-Sosa M et al. (2005) Over-production of IFN-gamma and IL-12 in AhR-null mice. FEBS Lett. PMID 16289099
- Tachibana K et al. (2005) Gene expression profiling of potential peroxisome proliferator-activated receptor (PPAR) target genes in human hepatoblastoma cell lines inducibly expressing different PPAR isoforms. Nucl Recept. PMID 16197558
- Echchgadda I et al. (2004) Dehydroepiandrosterone sulfotransferase is a target for transcriptional induction by the vitamin D receptor. Mol Pharmacol. PMID 14978251
- Handschin C et al. (2005) Regulatory network of lipid-sensing nuclear receptors: roles for CAR, PXR, LXR, and FXR. Arch Biochem Biophys. PMID 15581595
- Vezina CM et al. (2004) Subchronic exposure to TCDD, PeCDF, PCB126, and PCB153: effect on hepatic gene expression. Environ Health Perspect. PMID 15598615
- Timsit YE et al. (2007) CAR and PXR: the xenobiotic-sensing receptors. Steroids. PMID 17284330
- Maglich JM et al. (2004) The nuclear receptor CAR is a regulator of thyroid hormone metabolism during caloric restriction. J Biol Chem. PMID 15004031
- Weiss C et al. (2005) TCDD induces c-jun expression via a novel Ah (dioxin) receptor-mediated p38-MAPK-dependent pathway. Oncogene. PMID 15897893
- Pascussi JM et al. (2003) The expression of CYP2B6, CYP2C9 and CYP3A4 genes: a tangle of networks of nuclear and steroid receptors. Biochim Biophys Acta. PMID 12573484
- Hariparsad N et al. (2009) Identification of pregnane-X receptor target genes and coactivator and corepressor binding to promoter elements in human hepatocytes. Nucleic Acids Res. PMID 19129222
- Mueller M et al. (2010) Nrf2 target genes are induced under marginal selenium-deficiency. Genes Nutr. PMID 21189866
- Krogsdam AM et al. (2002) Nuclear receptor corepressor-dependent repression of peroxisome-proliferator-activated receptor delta-mediated transactivation. Biochem J. PMID 11903058
- Cai Y et al. (2002) The role of hepatocyte RXR alpha in xenobiotic-sensing nuclear receptor-mediated pathways. Eur J Pharm Sci. PMID 11803135
- Willson TM et al. (2002) PXR, CAR and drug metabolism. Nat Rev Drug Discov. PMID 12120277
- Hashimoto K et al. (2011) Crosstalk of thyroid hormone receptor and liver X receptor in lipid metabolism and beyond [Review]. Endocr J. PMID 21908933
- Hayes JD et al. (2009) NRF2 and KEAP1 mutations: permanent activation of an adaptive response in cancer. Trends Biochem Sci. PMID 19321346
- Maglich JM et al. (2003) Identification of a novel human constitutive androstane receptor (CAR) agonist and its use in the identification of CAR target genes. J Biol Chem. PMID 12611900
- Lindsey S et al. (2011) The aryl hydrocarbon receptor (AHR) transcription factor regulates megakaryocytic polyploidization. Br J Haematol. PMID 21226706
- Le Vee M et al. (2010) Involvement of aryl hydrocarbon receptor in basal and 2,3,7,8-tetrachlorodibenzo-p-dioxin-induced expression of target genes in primary human hepatocytes. Toxicol In Vitro. PMID 20619336
- Gao H et al. (2008) Genome-wide identification of estrogen receptor alpha-binding sites in mouse liver. Mol Endocrinol. PMID 17901129
- Li AC et al. (2004) PPAR- and LXR-dependent pathways controlling lipid metabolism and the development of atherosclerosis. J Lipid Res. PMID 15489539
- Haarmann-Stemmann T et al. (2009) Growth factors, cytokines and their receptors as downstream targets of arylhydrocarbon receptor (AhR) signaling pathways. Biochem Pharmacol. PMID 18848820
- Hockley SL et al. (2007) AHR- and DNA-damage-mediated gene expression responses induced by benzo(a)pyrene in human cell lines. Chem Res Toxicol. PMID 17944540
- Mandard S et al. (2004) Peroxisome proliferator-activated receptor alpha target genes. Cell Mol Life Sci. PMID 14999402
- Weiss C et al. (2008) TCDD deregulates contact inhibition in rat liver oval cells via Ah receptor, JunD and cyclin A. Oncogene. PMID 17952121
- Echchgadda I et al. (2007) The xenobiotic-sensing nuclear receptors pregnane X receptor, constitutive androstane receptor, and orphan nuclear receptor hepatocyte nuclear factor 4alpha in the regulation of human steroid-/bile acid-sulfotransferase. Mol Endocrinol. PMID 17595319
- Mimura J et al. (2003) Functional role of AhR in the expression of toxic effects by TCDD. Biochim Biophys Acta. PMID 12573486
- Wang JC et al. (2004) Chromatin immunoprecipitation (ChIP) scanning identifies primary glucocorticoid receptor target genes. Proc Natl Acad Sci U S A. PMID 15501915
- Xu RX et al. (2004) A structural basis for constitutive activity in the human CAR/RXRalpha heterodimer. Mol Cell. PMID 15610735
- Jeon MS et al. (2000) The murine IL-2 promoter contains distal regulatory elements responsive to the Ah receptor, a member of the evolutionarily conserved bHLH-PAS transcription factor family. J Immunol. PMID 11120824
- Smoak KA et al. (2004) Mechanisms of glucocorticoid receptor signaling during inflammation. Mech Ageing Dev. PMID 15541765
- Marchand A et al. (2005) 2,3,7,8-Tetrachlorodibenzo-p-dioxin induces insulin-like growth factor binding protein-1 gene expression and counteracts the negative effect of insulin. Mol Pharmacol. PMID 15496506
- Nilsson S et al. (2011) Estrogen receptors: therapies targeted to receptor subtypes. Clin Pharmacol Ther. PMID 21124311
- Fijten RR et al. (2013) Pathways for ligand activated nuclear receptors to unravel the genomic responses induced by hepatotoxicants. Curr Drug Metab. PMID 24261707